L-fucose degradation in Lachnoanaerobaculum saburreum

Class: Carbohydrate degradation. Proteins placed by automatic annotation (unreviewed entries).

Sub-pathway: L-lactaldehyde and glycerone phosphate from L-fucose
Step 1 of 3: L-fucose isomerase (EC 5.3.1.25). Genes: fucI (HMPREF1866_01949, A0A133ZL48)
  L-fucose = L-fuculose [RHEA:17233]
